16bestgem Heterosigma akashiwo: glycogen degradation I
Organism: Heterosigma akashiwo
3 reactions and 23 genes.

- α-D-glucopyranose 1-phosphate <=> D-glucopyranose 6-phosphate in the cytosol. alpha-D-Glucose 1-phosphate 1,6-phosphomutase, encoded by (H_akashiwo_Contig350_4_1 and H_akashiwo_Contig99_28_1) or (H_akashiwo_Contig1906_1_3) or (H_akashiwo_Contig3651_4_1 and H_akashiwo_Contig3651_1_1) or (H_akashiwo_Contig3651_4_1 and H_akashiwo_Contig870_8_1 and H_akashiwo_Contig3651_1_1) or (H_akashiwo_Contig350_3_1) or (H_akashiwo_Contig1089_11_1) or (H_akashiwo_Contig1906_1_4).
- maltotriose + H2O => D-glucopyranose + maltose in the cytosol. Maltodextrin glucosidase (maltotriose), encoded by (H_akashiwo_Contig19_82_1) or (H_akashiwo_Contig19_80_1) or (H_akashiwo_Contig27_70_1).
- ATP + D-glucopyranose => D-glucopyranose 6-phosphate + ADP + H+ in the cytosol. hexokinase, encoded by (H_akashiwo_Contig25_70_1 and H_akashiwo_Contig147_30_1) or (H_akashiwo_Contig80_19_1) or (H_akashiwo_Contig146_10_1 and H_akashiwo_Contig94_23_1 and H_akashiwo_Contig171_9_1) or (H_akashiwo_Contig499_5_1 and H_akashiwo_Contig9_98_1 and H_akashiwo_Contig483_6_1 and H_akashiwo_Contig78_34_1) or (H_akashiwo_Contig25_70_1 and H_akashiwo_Contig91_24_1 and H_akashiwo_Contig147_30_1).